A KEGG organism pathway
Organism: Acetobacterium woodii (Prokaryotes > Bacteria > Clostridia > Acetobacterium)
The steps and any description are KEGG's general ones. This genome's genes are matched to them by orthology.

## Genes
  htpG (Awo_c17640): chaperone protein HtpG [K04079]
  hsp (Awo_c18520): 18 kDa heat shock protein Hsp [K13993]

The pathway described above: Protein processing in endoplasmic reticulum - Acetobacterium woodii
KEGG pathway awo04141
Class: Genetic Information Processing > Folding, sorting and degradation

The endoplasmic reticulum (ER) is a subcellular organelle where proteins are folded with the help of lumenal chaperones. Newly synthesized peptides enter the ER via the sec61 pore and are glycosylated. Correctly folded proteins are packaged into transport vesicles that shuttle them to the Golgi complex. Misfolded proteins are retained within the ER lumen in complex with molecular chaperones. Proteins that are terminally misfolded bind to BiP and are directed toward degradation through the proteasome in a process called ER-associated degradation (ERAD). Accumulation of misfolded proteins in the ER causes ER stress and activates a signaling pathway called the unfolded protein response (UPR). In certain severe situations, however, the protective mechanisms activated by the UPR are not sufficient to restore normal ER function and cells die by apoptosis.
